MapMan bin: RNA processing > RNA export > TREX/THO ribonucleoparticle (RNP) trafficking complex > regulatory protein (ZC11A) of mRNA export
Species: Beta vulgaris subsp. vulgaris
Database: MapMan bin assignment (MapMan store resource 534)
Identifier: 16.3.2.6
Parent bin: RNA processing > RNA export > TREX/THO ribonucleoparticle (RNP) trafficking complex

Genes assigned to this bin (1):
- bv8_194850_rqtm
